# Penicillin and cephalosporin biosynthesis - Kwoniella mangroviensis
KEGG pathway kmg00311
Organism: Kwoniella mangroviensis (Eukaryotes > Fungi > Basidiomycetes > Tremellomycetes)
Derived from the reference map by orthology, which does not show that the pathway is active here.
Class: Metabolism > Biosynthesis of other secondary metabolites

Penicillins (Penams) and cephalosporins (cephems) are beta-lactam antibiotics containing 6-aminopenicillanate (6-APA) and 7-aminocephalosporanate (7-ACA) nuclei, respectively. 6-APA and 7-ACA are key intermediates for a variety of semisynthetic penicillin and cephalosporin derivatives. Penicillins are produced only by fungi, while cephalosporins (including cephamycins) are produced by fungi and bacteria. Both antibiotics are synthesized from L-2-aminoadipate, L-cysteine and L-valine through a common pathway. It starts with the condensation of these three amino acids by the non-ribosomal peptide synthetase to form the tripeptide delta-(L-2-aminoadipyl)-L-cysteinyl-D-valine (ACV). The linear ACV tripeptide is then converted to bicyclic isopenicillin N by isopenicillin N synthase, in which the beta-lactam ring is formed. Isopenicillin N is the branch point of penicillin and cephalosporin pathways.

Reactions:
  Cephalosporin C => (7R)-7-(5-Carboxy-5-oxopentanoyl)aminocephalosporinate. Cephalosporin C + H2O + Oxygen <=> (7R)-7-(5-Carboxy-5-oxopentanoyl)aminocephalosporinate + Ammonia + Hydrogen peroxide (R07400, EC 1.4.3.3). Catalysed by D-amino-acid oxidase: I203_104438 (30160429), I203_103015 (30163805), I203_105081 (30168292).
